Starch and sucrose metabolism - Lautropia mirabilis
KEGG pathway lmir00500
Organism: Lautropia mirabilis (Prokaryotes > Bacteria > Betaproteobacteria > Lautropia)
The steps and any description are KEGG's general ones. This genome's genes are matched to them by orthology.
Only part of this genome's gene assignments is listed here.
Class: Metabolism > Carbohydrate metabolism

Glycogen biosynthesis, glucose-1P => glycogen/starch (module M00854, complete in this genome):
1. D-Glucose 1-phosphate => UDP-glucose. UTP + D-Glucose 1-phosphate <=> Diphosphate + UDP-glucose (R00289, EC 2.7.7.9). Catalysed by UTP--glucose-1-phosphate uridylyltransferase: gtaB (NCTC12852_01650).
2. UDP-glucose => Amylose. Reaction R00292.
3. From the substrate of step 1: D-Glucose 1-phosphate => ADP-glucose. ATP + D-Glucose 1-phosphate <=> Diphosphate + ADP-glucose (R00948, EC 2.7.7.27). Catalysed by glucose-1-phosphate adenylyltransferase: glgC (NCTC12852_00694).
4. ADP-glucose => Amylose. ADP-glucose + Amylose <=> ADP + Amylose (R02421, EC 2.4.1.21). Catalysed by starch synthase: glgA (NCTC12852_00695).
5. Amylose <=> Starch (R02110, EC 2.4.1.18). Catalysed by 1,4-alpha-glucan branching enzyme: glgB_1 (NCTC12852_00974), glgB_2 (NCTC12852_01540).

Glycogen degradation, glycogen => glucose-6P (module M00855, partly present):
1. Starch => D-Glucose 1-phosphate. Starch + Orthophosphate <=> Amylose + D-Glucose 1-phosphate (R02111, EC 2.4.1.1). Catalysed by glycogen phosphorylase: malP (NCTC12852_00699); 4-alpha-glucanotransferase: malQ (NCTC12852_00697).
2. D-Glucose 1-phosphate <=> D-Glucose 6-phosphate (R08639, EC 5.4.2.2). Catalysed by phosphoglucomutase: pgm (NCTC12852_01769); phosphomannomutase / phosphoglucomutase: algC (NCTC12852_02533).

Further reactions:
* Starch => Maltodextrin. Starch + n H2O <=> (n+1) Maltodextrin (R11261, EC 3.2.1.68). Catalysed by isoamylase: glgX (NCTC12852_00698).
* D-Glucose 1-phosphate => CDP-glucose. CTP + D-Glucose 1-phosphate <=> Diphosphate + CDP-glucose (R00956, EC 2.7.7.33). Catalysed by glucose-1-phosphate cytidylyltransferase: rfbF (NCTC12852_00255).
* D-Glucose => D-Glucose 6-phosphate. ATP + D-Glucose <=> ADP + D-Glucose 6-phosphate (R00299, EC 2.7.1.2). Catalysed by glucokinase: glk (NCTC12852_00589).
* D-Glucose 6-phosphate <=> D-Fructose 6-phosphate (R00771, EC 5.3.1.9). Catalysed by glucose-6-phosphate isomerase: pgi (NCTC12852_01252).
* Cellobiose => D-Glucose. Cellobiose + H2O <=> 2 D-Glucose (R00306, EC 3.2.1.21). Catalysed by beta-glucosidase: bglB (NCTC12852_00648).
* Cellodextrin => Cellobiose + D-Glucose. Cellodextrin + (n-2) H2O <=> (n-2) D-Glucose + Cellobiose (R02887, EC 3.2.1.21). Catalysed by beta-glucosidase: bglB.
* Starch <=> Dextrin + Maltose (R02112, EC 3.2.1.133). Catalysed by cyclomaltodextrinase / maltogenic alpha-amylase / neopullulanase: nplT (NCTC12852_01889).
* Maltose => D-Glucose. Maltose + H2O <=> 2 D-Glucose (R00028, EC 3.2.1.20). Catalysed by alpha-glucosidase: malL (NCTC12852_00944).
* Maltose => D-Glucose + Amylose. Amylose + n D-Glucose <=> n Maltose (R05196, EC 2.4.1.25). Catalysed by 4-alpha-glucanotransferase: malQ.
* Cyclomaltodextrin => Maltodextrin. Cyclomaltodextrin + H2O <=> Maltodextrin (R03122, EC 3.2.1.54). Catalysed by cyclomaltodextrinase / maltogenic alpha-amylase / neopullulanase: nplT.
* Maltodextrin => Maltose. Maltodextrin + H2O <=> Maltose (R11262, EC 3.2.1.133). Catalysed by cyclomaltodextrinase / maltogenic alpha-amylase / neopullulanase: nplT.
* Sucrose => D-Glucose + D-Fructose. Sucrose + H2O <=> D-Fructose + D-Glucose (R00801, EC 3.2.1.20). Catalysed by alpha-glucosidase: malL.
* D-Fructose => D-Fructose 6-phosphate. ATP + D-Fructose <=> ADP + D-Fructose 6-phosphate (R00760, EC 2.7.1.4). Catalysed by fructokinase: NCTC12852_02046.
* Sucrose => D-Fructose + Amylose. Sucrose + Amylose <=> D-Fructose + Amylose (R01823, EC 2.4.1.4). Catalysed by amylosucrase: ams (NCTC12852_00736).
* Levan <=> Levanbiose (R11311, EC 3.2.1.65). Catalysed by levanase: levB (NCTC12852_01676).
* beta-D-Glucoside => D-Glucose. beta-D-Glucoside + H2O <=> D-Glucose + ROH (R03527, EC 3.2.1.21). Catalysed by beta-glucosidase: bglB.

Modules complete in this genome:
* Glycogen biosynthesis, glucose-1P => glycogen/starch (M00854)
